AMP biosynthesis via de novo pathway in Thermoanaerobacter kivui

Class: Purine metabolism. Proteins placed by automatic annotation (unreviewed entries).

Sub-pathway: AMP from IMP
Step 1 of 2: adenylosuccinate synthase (EC 6.3.4.4). Genes: purA (TKV_c24210, A0A097AUR8)
  IMP + L-aspartate + GTP = N(6)-(1,2-dicarboxyethyl)-AMP + GDP + phosphate + 2 H(+) [RHEA:15753]
Step 2 of 2: adenylosuccinate lyase (EC 4.3.2.2). Genes: purB (TKV_c12830, A0A097ARM0)
  N(6)-(1,2-dicarboxyethyl)-AMP = fumarate + AMP [RHEA:16853]
  (2S)-2-[5-amino-1-(5-phospho-beta-D-ribosyl)imidazole-4-carboxamido]succinate = 5-amino-1-(5-phospho-beta-D-ribosyl)imidazole-4-carboxamide + fumarate [RHEA:23920]
